Gut microbiome atlas model msp_0705: Reactions with no subsystem (part 2 of 3)
Organism: unclassified Lachnoclostridium (metagenomic species pangenome msp_0705)
450 reactions.

- H2O + 1,2-dioctadecanoyl-sn-glycerol 3-phosphate → Phosphate + H+ + 1,2-Diacyl-sn-glycerol dioctadecanoyl in the cytosol. Phosphatidate phosphatase (n-C18:0) (EC 3.1.3.4), no gene assigned.
- ATP + 1,2-Diacyl-sn-glycerol dioctadecanoyl → ADP + 1,2-dioctadecanoyl-sn-glycerol 3-phosphate in the cytosol. diacylglycerol kinase (n-C18:0) (EC 2.7.1.107), no gene assigned.
- H2O + 1-octadecanoyl-sn-glycerol 3-phosphate → H+ + Glycerol-3-phosphate + ocdca in the cytosol. Lysophospholipase L1 (2-acylglycerophosphotidate, n-C18:0) (periplasm) (EC 3.1.1.5), no gene assigned.
- Glycerol-3-phosphate + Palmitoyl-CoA → CoA + 1-hexadecanoyl-sn-glycerol 3-phosphate in the cytosol. palmitoyl-glycerol-3-phosphate O-acyltransferase (EC 2.3.1.15), no gene assigned.
- Palmitoyl-CoA + 1-hexadecanoyl-sn-glycerol 3-phosphate → CoA + 1,2-dihexadecanoyl-sn-glycerol 3-phosphate in the cytosol. palmitoyl-1-acylglycerol-3-phosphate O-acyltransferase (EC 2.3.1.51), no gene assigned.
- Glycerol-3-phosphate + fa11coa → CoA + 1-isoheptadecanoyl-sn-glycerol 3-phosphate in the cytosol. isoheptadecanoyl-glycerol-3-phosphate O-acyltransferase (EC 2.3.1.15), no gene assigned.
- fa11coa + 1-isoheptadecanoyl-sn-glycerol 3-phosphate → CoA + 1,2-diisoheptadecanoyl-sn-glycerol 3-phosphate in the cytosol. isoheptadecanoyl-1-acylglycerol-3-phosphate O-acyltransferase (EC 2.3.1.51), no gene assigned.
- H2O + 1,2-diisoheptadecanoyl-sn-glycerol 3-phosphate → Phosphate + H+ + 1,2-Diisoheptadecanoyl-sn-glycerol in the cytosol. isoheptadecanoyl-phosphatidic acid phosphatase (EC 3.1.3.4), no gene assigned.
- ATP + 1,2-Diisoheptadecanoyl-sn-glycerol → ADP + 1,2-diisoheptadecanoyl-sn-glycerol 3-phosphate in the cytosol. isoheptadecanoyl-Diacylglycerol kinase (EC 2.7.1.107), no gene assigned.
- Glycerol-3-phosphate + fa12coa → CoA + 1-anteisoheptadecanoyl-sn-glycerol 3-phosphate in the cytosol. anteisoheptadecanoyl-glycerol-3-phosphate O-acyltransferase (EC 2.3.1.15), no gene assigned.
- fa12coa + 1-anteisoheptadecanoyl-sn-glycerol 3-phosphate → CoA + 1,2-dianteisoheptadecanoyl-sn-glycerol 3-phosphate in the cytosol. anteisoheptadecanoyl-1-acylglycerol-3-phosphate O-acyltransferase (EC 2.3.1.51), no gene assigned.
- H2O + 1,2-dianteisoheptadecanoyl-sn-glycerol 3-phosphate → Phosphate + H+ + 1,2-Dianteisoheptadecanoyl-sn-glycerol in the cytosol. anteisoheptadecanoyl-phosphatidic acid phosphatase (EC 3.1.3.4), no gene assigned.
- ATP + 1,2-Dianteisoheptadecanoyl-sn-glycerol → ADP + 1,2-dianteisoheptadecanoyl-sn-glycerol 3-phosphate in the cytosol. anteisoheptadecanoyl-Diacylglycerol kinase (EC 2.7.1.107), no gene assigned.
- Glycerol-3-phosphate + fa1coa → CoA + 1-isotetradecanoyl-sn-glycerol 3-phosphate in the cytosol. isotetradecanoyl-glycerol-3-phosphate O-acyltransferase (EC 2.3.1.15), no gene assigned.
- fa1coa + 1-isotetradecanoyl-sn-glycerol 3-phosphate → CoA + 1,2-diisotetradecanoyl-sn-glycerol 3-phosphate in the cytosol. isotetradecanoyl-1-acylglycerol-3-phosphate O-acyltransferase (EC 2.3.1.51), no gene assigned.
- H2O + 1,2-diisotetradecanoyl-sn-glycerol 3-phosphate → Phosphate + H+ + 1,2-Diisotetradecanoyl-sn-glycerol in the cytosol. isotetradecanoyl-phosphatidic acid phosphatase (EC 3.1.3.4), no gene assigned.
- ATP + 1,2-Diisotetradecanoyl-sn-glycerol → ADP + 1,2-diisotetradecanoyl-sn-glycerol 3-phosphate in the cytosol. isotetradecanoyl-Diacylglycerol kinase (EC 2.7.1.107), no gene assigned.
- Glycerol-3-phosphate + fa3coa → CoA + 1-isopentadecanoyl-sn-glycerol 3-phosphate in the cytosol. isopentadecanoyl-glycerol-3-phosphate O-acyltransferase (EC 2.3.1.15), no gene assigned.
- fa3coa + 1-isopentadecanoyl-sn-glycerol 3-phosphate → CoA + 1,2-diisopentadecanoyl-sn-glycerol 3-phosphate in the cytosol. isopentadecanoyl-1-acylglycerol-3-phosphate O-acyltransferase (EC 2.3.1.51), no gene assigned.
- H2O + 1,2-diisopentadecanoyl-sn-glycerol 3-phosphate → Phosphate + H+ + 1,2-Diisopentadecanoyl-sn-glycerol in the cytosol. isopentadecanoyl-phosphatidic acid phosphatase (EC 3.1.3.4), no gene assigned.
- ATP + 1,2-Diisopentadecanoyl-sn-glycerol → ADP + 1,2-diisopentadecanoyl-sn-glycerol 3-phosphate in the cytosol. isopentadecanoyl-Diacylglycerol kinase (EC 2.7.1.107), no gene assigned.
- Glycerol-3-phosphate + fa4coa → CoA + 1-anteisopentadecanoyl-sn-glycerol 3-phosphate in the cytosol. anteisopentadecanoyl-glycerol-3-phosphate O-acyltransferase (EC 2.3.1.15), no gene assigned.
- fa4coa + 1-anteisopentadecanoyl-sn-glycerol 3-phosphate → CoA + 1,2-dianteisopentadecanoyl-sn-glycerol 3-phosphate in the cytosol. anteisopentadecanoyl-1-acylglycerol-3-phosphate O-acyltransferase (EC 2.3.1.51), no gene assigned.
- H2O + 1,2-dianteisopentadecanoyl-sn-glycerol 3-phosphate → Phosphate + H+ + 1,2-Dianteisopentadecanoyl-sn-glycerol in the cytosol. anteisopentadecanoyl-phosphatidic acid phosphatase (EC 3.1.3.4), no gene assigned.
- ATP + 1,2-Dianteisopentadecanoyl-sn-glycerol → ADP + 1,2-dianteisopentadecanoyl-sn-glycerol 3-phosphate in the cytosol. anteisopentadecanoyl-Diacylglycerol kinase (EC 2.7.1.107), no gene assigned.
- Glycerol-3-phosphate + fa6coa → CoA + 1-isohexadecanoyl-sn-glycerol 3-phosphate in the cytosol. isohexadecanoyl-glycerol-3-phosphate O-acyltransferase (EC 2.3.1.15), no gene assigned.
- fa6coa + 1-isohexadecanoyl-sn-glycerol 3-phosphate → CoA + 1,2-diisohexadecanoyl-sn-glycerol 3-phosphate in the cytosol. isohexadecanoyl-1-acylglycerol-3-phosphate O-acyltransferase (EC 2.3.1.51), no gene assigned.
- H2O + 1,2-diisohexadecanoyl-sn-glycerol 3-phosphate → Phosphate + H+ + 1,2-Diisohexadecanoyl-sn-glycerol in the cytosol. isohexadecanoyl-phosphatidic acid phosphatase (EC 3.1.3.4), no gene assigned.
- ATP + 1,2-Diisohexadecanoyl-sn-glycerol → ADP + 1,2-diisohexadecanoyl-sn-glycerol 3-phosphate in the cytosol. isohexadecanoyl-Diacylglycerol kinase (EC 2.7.1.107), no gene assigned.
- ATP + CoA + H+ + ocdca → PPi + AMP + strcoa in the cytosol. fatty-acid-CoA ligase (octadecanoate transport via vectoral Co-A coupling) (EC 6.2.1.3), no gene assigned.
- strcoa + 1-octadecanoyl-sn-glycerol 3-phosphate → CoA + 1,2-dioctadecanoyl-sn-glycerol 3-phosphate in the cytosol. stearoyl-1-acylglycerol-3-phosphate O-acyltransferase (EC 2.3.1.51), no gene assigned.
- ATP + CoA + H+ + hexadecenoate → PPi + AMP + Hexadecenoyl-CoA in the cytosol. fatty-acid-CoA ligase (hexadecenoate transport via vectoral Co-A coupling) (EC 6.2.1.3), no gene assigned.
- Myristoyl-CoA + 1-tetradecanoyl-sn-glycerol 3-phosphate → CoA + 1,2-ditetradecanoyl-sn-glycerol 3-phosphate in the cytosol. myristoyl-1-acylglycerol-3-phosphate O-acyltransferase (EC 2.3.1.51), no gene assigned.
- H2O + 1,2-ditetradecanoyl-sn-glycerol 3-phosphate → Phosphate + H+ + 1,2-Diacyl-sn-glycerol ditetradecanoyl in the cytosol. Phosphatidate phosphatase (n-C14:0) (EC 3.1.3.4), no gene assigned.
- ATP + 1,2-Diacyl-sn-glycerol ditetradecanoyl → ADP + 1,2-ditetradecanoyl-sn-glycerol 3-phosphate in the cytosol. diacylglycerol kinase (n-C14:0) (EC 2.7.1.107), no gene assigned.
- ATP + CoA + H+ + octadecenoate → PPi + AMP + Octadecenoyl-CoA in the cytosol. fatty-acid-CoA ligase (octadecenoate transport via vectoral Co-A coupling) (EC 6.2.1.3), no gene assigned.
- H2O + 1-tetradec-7-enoyl-sn-glycerol 3-phosphate → H+ + Glycerol-3-phosphate + tetradecenoate in the cytosol. Lysophospholipase L1 (2-acylglycerophosphotidate, n-C14:1) (periplasm) (EC 3.1.1.5), no gene assigned.
- ATP + CoA + H+ + tetradecenoate → PPi + AMP + Tetradecenoyl-CoA in the cytosol. fatty-acid-CoA ligase (tetradecenoate transport via vectoral Co-A coupling) (EC 6.2.1.3), no gene assigned.
- H2O + 1,2-dioctadec-11-enoyl-sn-glycerol 3-phosphate → Phosphate + H+ + 1,2-Diacyl-sn-glycerol dioctadec-11-enoyl in the cytosol. Phosphatidate phosphatase (n-C18:1) (EC 3.1.3.4), no gene assigned.
- ATP + 1,2-Diacyl-sn-glycerol dioctadec-11-enoyl → ADP + 1,2-dioctadec-11-enoyl-sn-glycerol 3-phosphate in the cytosol. diacylglycerol kinase (n-C18:1) (EC 2.7.1.107), no gene assigned.
- H2O + 1,2-ditetradec-7-enoyl-sn-glycerol 3-phosphate → Phosphate + H+ + 1,2-Diacyl-sn-glycerol ditetradec-7-enoyl in the cytosol. Phosphatidate phosphatase (n-C14:1) (EC 3.1.3.4), no gene assigned.
- ATP + 1,2-Diacyl-sn-glycerol ditetradec-7-enoyl → ADP + 1,2-ditetradec-7-enoyl-sn-glycerol 3-phosphate in the cytosol. diacylglycerol kinase (n-C14:1) (EC 2.7.1.107), no gene assigned.
- Dodecanoyl-ACP + 1-dodecanoyl-sn-glycerol 3-phosphate → ACP + 1,2-didodecanoyl-sn-glycerol 3-phosphate in the cytosol. 1-tetradecanoyl-sn-glycerol 3-phosphate O-acyltransferase (n-C12:0) (EC 2.3.1.51), no gene assigned.
- H2O + 1,2-didodecanoyl-sn-glycerol 3-phosphate → Phosphate + H+ + 1,2-Diacyl-sn-glycerol didodecanoyl in the cytosol. Phosphatidate phosphatase (n-C12:0) (EC 3.1.3.4), no gene assigned.
- ATP + 1,2-Diacyl-sn-glycerol didodecanoyl → ADP + 1,2-didodecanoyl-sn-glycerol 3-phosphate in the cytosol. diacylglycerol kinase (n-C12:0) (EC 2.7.1.107), no gene assigned.
- H2O + 1-dodecanoyl-sn-glycerol 3-phosphate → H+ + Glycerol-3-phosphate + ddca in the cytosol. Lysophospholipase L1 (2-acylglycerophosphotidate, n-C12:0) (periplasm) (EC 3.1.1.5), no gene assigned.
- ATP + CoA + H+ + ddca → PPi + AMP + Lauroyl-CoA in the cytosol. fatty-acid-CoA ligase (dodecanoate transport via vectoral Co-A coupling) (EC 6.2.1.3), no gene assigned.
- H2O + Glycerone-phosphate → Phosphate + H+ + Glycerone in the cytosol. Glycerone phosphate phosphohydrolase (alkaline optimum) (EC 3.1.3.1), no gene assigned.
- 2 S + Dethiobiotin → BIOT + H2S in the cytosol. Dethiobiotin:sulfur sulfurtransferase (EC 2.8.1.6), no gene assigned.
- ATP + H+ + BIOT + Apo-[acetyl-CoA carboxylase] → PPi + AMP + Holo-[acetyl-CoA carboxylase] in the cytosol. Biotin:apo-[acetyl-CoA:carbondioxide ligase (ADP-forming)] ligase (EC 6.3.4.15), no gene assigned.
- H2O + sn-glycero-3-Phospho-1-inositol → Glycerol-3-phosphate + L-Inositol in the cytosol. sn-Glycero-3-phospho-1-inositol glycerophosphohydrolase (EC 3.1.4.44, 3.1.4.46), no gene assigned.
- 5-10-Methylenetetrahydrofolate + FADH2 ⇌ FAD + 5-Methyltetrahydrofolate in the cytosol. 5-Methyltetrahyfrofolate:(acceptor) oxidoreductase (EC 1.5.1.20, 1.7.99.5), no gene assigned.
- H2O + S-Ribosylhomocysteine → D-Ribose + Homocysteine in the cytosol. S-(5-deoxy-D-ribos-5-yl)-L-homocysteine homocysteine-lyase (EC 4.4.1.21), no gene assigned.
- H2O + Nebularine ⇌ D-Ribose + Purine in the cytosol. N-D-ribosylpurine ribohydrolase (EC 3.2.2.1), no gene assigned.
- Phosphate + H+ + Nebularine ⇌ Purine + Ribose 1-phosphate in the cytosol. Purine nucleoside:orthophosphate ribosyltransferase (EC 2.4.2.1), no gene assigned.
- Citrate ⇌ Isocitrate in the cytosol. citrate hydro-lyase (EC 4.2.1.3), no gene assigned.
- H2O + Lactose-6-phosphate → Phosphate + H+ + LACT in the cytosol. Lactose 6-phosphate galactohydrolase (EC 3.2.1.23), no gene assigned.
- H2O + LACT → D-Glucose + Galactose in the cytosol. Lactose galactohydrolase (EC 3.2.1.108, 3.2.1.23), no gene assigned.
- Maltose + Maltohexaose ⇌ D-Glucose + Maltoheptaose in the cytosol. Amylomaltase (maltohexaose) (EC 2.4.1.25), no gene assigned.
- ATP + D-Glucose → ADP + beta-D-Glucose 6-phosphate in the cytosol. Glucokinase (EC 2.7.1.2), no gene assigned.
- beta D-Galactose ⇌ Galactose in the cytosol. aldose-1-epimerase (EC 5.1.3.3), no gene assigned.
- NADH + H+ + 2-Butenoate → NAD + Butyrate in the cytosol. butanoate:NAD+ delta2-oxidoreductase (EC 1.3.1.31), no gene assigned.
- NAD + Dihydrolipoamide ⇌ NADH + H+ + Lipoamide in the cytosol. Dihydrolipoamide:NAD+ oxidoreductase (EC 1.8.1.4), no gene assigned.
- Succinyl-CoA + Meglutol ⇌ Succinate + HMG-CoA in the cytosol. succinyl-CoA:3-hydroxy-3-methylglutarate CoA-transferase (EC 2.8.3.13), no gene assigned.
- Succinate + Cystathionine ⇌ L-Cysteine + O-Succinyl-L-homoserine in the cytosol. O-Succinyl-L-homoserine succinate-lyase (adding cysteine) (EC 2.5.1.48, 4.2.99.9), no gene assigned.
- Glycine + H+ + L-Cysteine + D-Xylulose5-phosphate + O-Acetyl-L-homoserine → 3 H2O + CO2 + NH3 + Pyruvate + Acetate + GABA + 4-Methyl-5--2-phosphoethyl-thiazole in the cytosol. thiazole phosphate synthesis (xylulose 5-phosphate), yeast-specific, no gene assigned.
- H2O + Pyrimidine 5'-nucleotide → 3 H+ + ribose-5-phosphate + Pyrimidine in the cytosol. Pyrimidine-5'-nucleotide phosphoribo(deoxyribo)hydrolase (EC 3.2.2.10), no gene assigned.
- H2O + N-D-Ribosylpyrimidine → H+ + D-Ribose + Pyrimidine in the cytosol. N-D-Ribosylpyrimidine ribohydrolase (EC 3.2.2.8), no gene assigned.
- NADPH + H+ + 5-Dehydroshikimate → NADP + Shikimate in the cytosol. Shikimate:NADP+ 5-oxidoreductase (EC 1.1.1.25), no gene assigned.
- H2O + Allantoin → H+ + Allantoate in the cytosol. Allantoin amidohydrolase (EC 3.5.2.5), no gene assigned.
- H2O + 3-Lysolecithin → Carboxylic acid + H+ + Glycerophosphocholine in the cytosol. 2-Acyl-sn-glycero-3-phosphocholine acylhydrolase (EC 3.1.1.5), no gene assigned.
- H2O + Oleate → (R)-10-Hydroxystearate in the cytosol. (R)-10-Hydroxystearate 10-hydro-lyase (EC 4.2.1.53), no gene assigned.
- H2O + D-O-Phosphoserine → Phosphate + H+ + D-Serine in the cytosol. D-O-Phosphoserine phosphohydrolase (EC 3.1.3.3), no gene assigned.
- dTDPglucose ⇌ dTDP-galactose in the cytosol. dTDPglucose 4-epimerase (EC 5.1.3.2), no gene assigned.
- H2O + 3'-Ribonucleotide → Phosphate + H+ + Ribonucleoside in the cytosol. 3'-Ribonucleotide phosphohydrolase (EC 3.1.3.6), no gene assigned.
- (2R,3S)-2,3-Dimethylmalate ⇌ H2O + Dimethylmaleic acid in the cytosol. (2R,3S)-2,3-dimethylmalate hydro-lyase (dimethylmaleate-forming) (EC 4.2.1.85), no gene assigned.
- H2O + 2',3'-Cyclic nucleotide → Nucleoside 3'-phosphate in the cytosol. Nucleoside-2',3'-cyclic-phosphate 3'-nucleotidohydrolase (EC 3.1.4.16), no gene assigned.
- 4 NADPH + 2 H+ + Selenite → 3 H2O + 4 NADP + Selenide in the cytosol. Hydrogen selenide:NADP+ oxidoreductase (EC 1.8.1.2), no gene assigned.
- H2O + Galactosylglycerol → Glycerol + Galactose in the cytosol. Galactosylglycerol galactohydrolase (EC 3.2.1.23), no gene assigned.
- H2O + N-Acetylmuramoyl-Ala ⇌ L-Alanine + N-Acetyl-D-muramoate in the cytosol. N-Acetylmuramoyl-Ala amidohydrolase (EC 3.5.1.28), no gene assigned.
- L-Alanine + GSH ⇌ Cys-Gly + 5-L-Glutamyl-L-alanine in the cytosol. g-glutamyltransferase (EC 2.3.2.2), no gene assigned.
- H2O + N-Acetylmuramoyl-Ala ⇌ L-Alanine + N-Acetylmuramate in the cytosol. N-Acetylmuramoyl-Ala amidohydrolase (EC 3.5.1.28), no gene assigned.
- H2O + Globoside → N-Acetyl-D-chondrosamine + Trihexosylceramide in the cytosol. Trihexosylceramide N-acetylhexosaminohydrolase (EC 3.2.1.52), no gene assigned.
- 3-Phospho-D-erythronate ⇌ H2O + Phosphoenol-4-deoxy-3-tetrulosonate in the cytosol. 3-Phospho-D-erythronate hydro-lyase (EC 4.2.1.11), no gene assigned.
- NADP + Phosphate + L-Glutamate1-semialdehyde ⇌ NADPH + L-Glutamyl 1-phosphate in the cytosol. (S)-4-Amino-5-oxopentanoate:NADP+ 5-oxidoreductase (EC 1.2.1.41), no gene assigned.
- NADH + H+ + Androstanolone → NAD + Androstan-3alpha,17beta-diol in the cytosol. Androstan-3alpha,17beta-diol:NAD+ oxidoreductase (EC 1.1.1.53), no gene assigned.
- H2O + Glycodeoxycholate ⇌ Glycine + Deoxycholate in the cytosol. Glycodeoxycholate amidohydrolase (EC 3.5.1.24), no gene assigned.
- H2O + Taurodeoxycholate ⇌ Taurine + Deoxycholate in the cytosol. Taurodeoxycholate amidohydrolase (EC 3.5.1.24), no gene assigned.
- H2O + 1-Alkenylglycerophosphocholine → H+ + Glycerophosphocholine + Alkenate in the cytosol. 1-(1-Alkenyl)-sn-glycero-3-phosphocholine acylhydrolase (EC 3.1.1.5), no gene assigned.
- H2O + ATP + Selenomethionine ⇌ Phosphate + PPi + Se-Adenosylselenomethionine in the cytosol. ATP:L-methione S-adenosyltransferase (EC 2.5.1.6), no gene assigned.
- NADPH + H+ + GDP-4-oxo-L-rhamnose → NADP + GDP-L-rhamnose in the cytosol. dTDP-6-deoxy-L-mannose:NADP+ 4-oxidoreductase (EC 1.1.1.133), no gene assigned.
- NAD + 5beta-Cholestane-3alpha,7alpha,26-triol ⇌ NADH + H+ + 3alpha,7alpha-Dihydroxy-5beta-cholestan-26-al in the cytosol. rxn03282 (EC 1.1.1.1), no gene assigned.
- 2 H2O + 4 H+ + Bilirubin-bisglucuronoside → 2 Glucuronate + D-Urobilinogen in the cytosol. Bilirubin beta-diglucuronide glucuronosohydrolase (EC 3.2.1.31), no gene assigned.
- 2 H2O + 6 H+ + Bilirubin-bisglucuronoside + Donor ⇌ 2 Glucuronate + D-Urobilinogen + Oxidized donor in the cytosol. Bilirubin beta-diglucuronide glucuronosohydrolase (EC 1.-.-.-, 3.2.1.31), no gene assigned.
- ATP + NH3 + Undecaprenyl-diphospho-N-acetylmuramoyl--N-acetylglucosamine-L-ala-D-glu-meso-2-6-diaminopimeloyl-D-ala-D-ala → ADP + Phosphate + H+ + Undecaprenyl-diphospho-N-acetylmuramoyl-(N-acetylglucosamine)-L-alanyl-D-glutaminyl-meso-2,6-diaminopimeloyl-D-alanyl-D-alanine in the cytosol. Undecaprenyl-diphospho-N-acetylmuramoyl-(N-acetylglucosamine)- (EC 6.3.1.2), no gene assigned.
- H2O + GA1 → Galactose + GA2 in the cytosol. Gal-beta1->3GalNAc-beta1->4Gal-beta1->4Glc-beta1->1'Cer (EC 3.2.1.23), no gene assigned.
- H2O + GA2 → N-Acetyl-D-chondrosamine + LacCer in the cytosol. beta-D-Galactosyl-1,4-beta-D-glucosylceramide (EC 3.2.1.52), no gene assigned.
- trans-3-Chloro-2-propene-1-ol → 2 H+ + 3-Chloroallyl aldehyde in the cytosol. rxn03548 (EC 1.1.1.1), no gene assigned.
- cis-3-Chloro-2-propene-1-ol → 2 H+ + 3-Chloroallyl aldehyde in the cytosol. rxn03549 (EC 1.1.1.1), no gene assigned.
- H2O + 2-Hydroxy-5-methyl-cis,cis-muconic semialdehyde → Formate + H+ + 2-Oxohex-trans-4-enoate in the cytosol. 2-Hydroxy-5-methyl-cis,cis-muconic semialdehyde formylhydrolase (EC 3.7.1.9), no gene assigned.
- H2O + Formyl-L-methionyl peptide ⇌ Formate + H+ + Methionyl peptide in the cytosol. Formyl-L-methionyl peptide amidohydrolase (EC 3.5.1.88), no gene assigned.
- Isopentenyldiphosphate + all-trans-Hexaprenyl diphosphate → PPi + all-trans-Heptaprenyl diphosphate in the cytosol. trans-hexaprenyltranstransferase (EC 2.5.1.30), no gene assigned.
- NADP + (S)-3-Sulfolactate ⇌ NADPH + H+ + 3-Sulfopyruvate in the cytosol. (R)-2-Hydroxyacid:NADP+ oxidoreductase (EC 1.1.1.272), no gene assigned.
- NADPH + H+ + CoA-disulfide → NADP + 2 CoA in the cytosol. CoA:NADP+ oxidoreductase (EC 1.8.1.14), no gene assigned.
- Isopentenyldiphosphate + all trans Decaprenyl diphosphate → PPi + Bactoprenyl diphosphate in the cytosol. di-trans,poly-cis-decaprenyl-diphosphate:isopentenyl-diphosphate (EC 2.5.1.31), no gene assigned.
- Undecaprenyl-diphospho-N-acetylmuramoyl--N-acetylglucosamine-L-ala-D-glu-meso-2-6-diaminopimeloyl-D-ala-D-ala + two linked disacharide pentapeptide murein units (uncrosslinked, middle of chain) ⇌ Bactoprenyl diphosphate + three linked disacharide pentapeptide murein units (uncrosslinked, middle of chain) in the cytosol. murein polymerizing transglycosylase 2 (three linked units), no gene assigned.
- three linked disacharide pentapeptide murein units (uncrosslinked, middle of chain) ⇌ 2 D-Alanine + three disacharide linked murein units (pentapeptide crosslinked tetrapeptide (A2pm->D-ala) tetrapeptide corsslinked tetrapeptide (A2pm->D-ala)) (middle of chain) in the cytosol. murein crosslinking transpeptidase 1A:(A2pm->D-ala) (periplasm), no gene assigned.
- H2O + two disacharide linked murein units, pentapeptide crosslinked tetrapeptide (A2pm->D-ala) (middle of chain) ⇌ D-Alanine + two disacharide linked murein units, tetrapeptide corsslinked tetrapeptide (A2pm->D-ala) (middle of chain) in the cytosol. murein D,D-carboxypeptidase (murein5px4p) (periplasm) (EC 3.4.16.4), no gene assigned.
- H2O + three disacharide linked murein units (pentapeptide crosslinked tetrapeptide (A2pm->D-ala) tetrapeptide corsslinked tetrapeptide (A2pm->D-ala)) (middle of chain) ⇌ D-Alanine + three disacharide linked murein units (tetrapeptide crosslinked tetrapeptide (A2pm->D-ala) & tetrapeptide corsslinked tetrapeptide (A2pm->D-ala)) (middle of chain) in the cytosol. murein D,D-carboxypeptidase (murein5px4px4p) (periplasm) (EC 3.4.16.4), no gene assigned.
- H2O + two linked disacharide pentapeptide murein units (uncrosslinked, middle of chain) ⇌ D-Alanine + two linked disacharide pentapeptide and tetrapeptide murein units (uncrosslinked, middle of chain) in the cytosol. murein D,D-carboxypeptidase (murein5p5p) (periplasm) (EC 3.4.16.4), no gene assigned.
- H2O + two linked disacharide pentapeptide and tetrapeptide murein units (uncrosslinked, middle of chain) ⇌ D-Alanine + two linked disacharide tetrapeptide murein units (uncrosslinked, middle of chain) in the cytosol. murein D,D-carboxypeptidase (murein5p4p) (periplasm) (EC 3.4.16.4), no gene assigned.
- H2O + two linked disacharide pentapeptide and tripeptide murein units (uncrosslinked, middle of chain) ⇌ D-Alanine + two linked disacharide tetrapeptide and tripeptide murein units (uncrosslinked, middle of chain) in the cytosol. murein D,D-carboxypeptidase (murein5p3p) (periplasm) (EC 3.4.16.4), no gene assigned.
- H2O + two linked disacharide tetrapeptide and tripeptide murein units (uncrosslinked, middle of chain) ⇌ D-Alanine + two linked disacharide tripeptide murein units (uncrosslinked, middle of chain) in the cytosol. murein L,D-carboxypeptidase (murein4p3p) (periplasm) (EC 3.4.17.13), no gene assigned.
- H2O + two disacharide linked murein units, pentapeptide crosslinked tetrapeptide (A2pm->D-ala) (middle of chain) ⇌ two linked disacharide pentapeptide and tetrapeptide murein units (uncrosslinked, middle of chain) in the cytosol. murein D,D-endopeptidase (murein5px4p) (periplasm), no gene assigned.
- H2O + 5'-Ribonucleotide → Phosphate + H+ + Ribonucleoside in the cytosol. 5'-ribonucleotide phosphohydrolase (EC 3.1.3.5), no gene assigned.
- H2O + O2 + Prenyl-L-cysteine → H2O2 + L-Cysteine + Prenal in the cytosol. S-prenyl-L-cysteine:oxygen oxidoreductase (EC 1.8.3.5), no gene assigned.
- ATP + CoA + H+ + fa1 → PPi + AMP + fa1coa in the cytosol. FACOAL140(ISO) (EC 6.2.1.3), no gene assigned.
- ATP + CoA + H+ + fa4 → PPi + AMP + fa4coa in the cytosol. FACOAL150(anteiso) (EC 6.2.1.3), no gene assigned.
- ATP + CoA + H+ + fa3 → PPi + AMP + fa3coa in the cytosol. FACOAL150(ISO) (EC 6.2.1.3), no gene assigned.
- ATP + CoA + H+ + fa6 → PPi + AMP + fa6coa in the cytosol. FACOAL160(ISO) (EC 6.2.1.3), no gene assigned.
- ATP + CoA + H+ + fa12 → PPi + AMP + fa12coa in the cytosol. FACOAL170(anteiso) (EC 6.2.1.3), no gene assigned.
- ATP + CoA + H+ + fa11 → PPi + AMP + fa11coa in the cytosol. FACOAL170(ISO) (EC 6.2.1.3), no gene assigned.
- H2S2O3 + O-Acetyl-L-serine + trdrd → Acetate + Sulfite + L-Cysteine + trdox in the cytosol. cysteine synthase (Thiosulfate) (EC 4.2.99.8, 2.5.1.47, 2.5.1.49), no gene assigned.
- H2O2 + 2 Cl- + 2 RH ⇌ 2 H2O + 2 RCl in the cytosol. Chloride:hydrogen-peroxide oxidoreductase (EC 1.11.1.10), no gene assigned.
- H2O2 + Cl- + RH ⇌ 2 H2O + RCl in the cytosol. chloride:hydrogen-peroxide oxidoreductase (EC 1.11.1.10), no gene assigned.
- H2O + Acyl phosphate → Phosphate + Carboxylic acid + 2 H+ in the cytosol. Acyl phosphate phosphohydrolase (EC 3.6.1.7), no gene assigned.
- NADH + H+ + Ketone → NAD + Secondary alcohol in the cytosol. Secondary_alcohol:NAD+ oxidoreductase (EC 1.1.1.1), no gene assigned.
- H2O + Phosphate monoester → Phosphate + Alcohol + H+ in the cytosol. Orthophosphoric-monoester phosphohydrolase (alkaline optimum) (EC 3.1.3.1, 3.1.3.2), no gene assigned.
- 2 S-Adenosyl-L-methionine + S + Dethiobiotin → 2 L-Methionine + BIOT + 2 5'-Deoxyadenosine in the cytosol. Dethiobiotin:sulfur sulfurtransferase (EC 2.8.1.6), no gene assigned.
- S-Adenosyl-L-methionine + Dihydroflavodoxin + [Formate C-acetyltransferase]-glycine ⇌ L-Methionine + 5'-Deoxyadenosine + Flavodoxin semiquinone + [Formate C-acetyltransferase]-glycin-2-yl radical in the cytosol. Formate acetyltransferase-glycine (EC 1.97.1.4), no gene assigned.
- 2 NADH + H+ + L-Histidine → H2O + 2 NAD + L-Histidinal in the cytosol. L-Histidinal:NAD+ oxidoreductase (EC 1.1.1.23), no gene assigned.
- 2 H2O + Lecithin → 2 Carboxylic acid + 2 H+ + Glycerophosphocholine in the cytosol. 2-Lysophosphatidylcholine acylhydrolase (EC 3.1.1.5), no gene assigned.
- O2 + (S)-2-Hydroxyacid → H2O2 + 2-Oxo acid in the cytosol. (S)-2-Hydroxy-acid:oxygen 2-oxidoreductase (EC 1.1.3.15), no gene assigned.
- NADH + NH3 + 2-Oxo acid → H2O + NAD + alpha-Amino acid in the cytosol. rxn05778 (EC 1.4.1.1, 1.4.1.2, 1.4.1.3, 1.4.1.4, 1.4.1.5, 1.4.1.7, 1.4.1.8, 1.4.1.9, 1.4.1.10, 1.4.1.12, 1.4.1.15, 1.4.1.19, 1.4.1.20), no gene assigned.
- NADPH + NH3 + 2-Oxo acid → H2O + NADP + alpha-Amino acid in the cytosol. rxn05779 (EC 1.4.1.1, 1.4.1.2, 1.4.1.3, 1.4.1.4, 1.4.1.5, 1.4.1.7, 1.4.1.8, 1.4.1.9, 1.4.1.10, 1.4.1.12, 1.4.1.15, 1.4.1.19, 1.4.1.20), no gene assigned.
- H2O + Triglyceride → Carboxylic acid + H+ + 1,2-Diacyl-sn-glycerol in the cytosol. triacylglycerol acylhydrolase (EC 3.1.1.3, 3.1.1.34, 3.1.1.79), no gene assigned.
- H2O + 1,2-Diacyl-sn-glycerol → Carboxylic acid + H+ + 2-Glyceride in the cytosol. 1,2-Diacyl-sn-glycerol acylhydrolase (EC 3.1.1.3), no gene assigned.
- NADH + H+ + trans-2,3-Dehydroacyl-[acyl-carrier protein] → NAD + Acyl-[acyl-carrier protein] in the cytosol. acyl-[acyl-carrier-protein]:NAD+ oxidoreductase (EC 1.3.1.9), no gene assigned.
- H2O + O2 + H+ + RCH2NH2 → NH3 + H2O2 + RCHO in the cytosol. RCH2NH2:oxygen oxidoreductase(deaminating)(flavin-containing) (EC 1.4.3.4, 1.4.3.6, 1.4.3.21), no gene assigned.
- NADH + H+ + Q → NAD + QH2 in the cytosol. NADH:ubiquinone oxidoreductase (EC 1.6.5.3), no gene assigned.
- H2O + Haloacetate ⇌ H+ + Glycolate + Halide in the cytosol. Haloacetate halidohydrolase (EC 3.8.1.3), no gene assigned.
- H2O + 1-Haloalkane ⇌ H+ + 1-Alcohol + Halide in the cytosol. 1-Haloalkane halidohydrolase (EC 3.8.1.5), no gene assigned.
- H2O + Protein tyrosine phosphate → Phosphate + H+ + Protein tyrosine in the cytosol. Protein-tyrosine-phosphate phosphohydrolase (EC 3.1.3.48), no gene assigned.
- ADP + H+ + Protein N-pros-phosphohistidine → ATP + Protein histidine in the cytosol. ATP:protein-L-histidine N(pi)-phosphotransferase (EC 2.7.13.1), no gene assigned.
- UDP-N-acetylglucosamine + 1-Phosphatidyl-myo-inositol ⇌ UDP + N-Acetyl-D-glucosaminylphosphatidylinositol in the cytosol. UDP-N-acetyl-D-glucosamine:phosphatidylinositol (EC 2.4.1.198), no gene assigned.
- S-Adenosyl-L-methionine + DNA adenine → S-Adenosyl-homocysteine + H+ + DNA 6-methylaminopurine in the cytosol. rxn06285 (EC 2.1.1.72), no gene assigned.
- S-Adenosyl-L-methionine + DNA cytosine → S-Adenosyl-homocysteine + H+ + DNA N4-methylcytosine in the cytosol. S-Adenosyl-L-methionine:DNA-cytosine N-methyltransferase (EC 2.1.1.113), no gene assigned.
- tRNA uridine → tRNA pseudouridine in the cytosol. tRNA-uridine uracilmutase (EC 5.4.99.12), no gene assigned.
- H2O + alpha-L-Fucoside → Alcohol + L-Fucose in the cytosol. alpha-L-fucoside fucohydrolase (EC 3.2.1.51), no gene assigned.
- (R)-3-Hydroxyacyl-CoA ⇌ H2O + cis-2,3-Dehydroacyl-CoA in the cytosol. (3R)-3-Hydroxyacyl-CoA hydro-lyase (EC 4.2.1.17), no gene assigned.
- 3 NADP + 9 H+ + Selenite → 3 H2O + 3 NADPH + Selenide in the cytosol. Hydrogen selenide:NADP+ oxidoreductase (EC 1.8.1.2), no gene assigned.
- 5-10-Methylenetetrahydrofolate + FADH2 + tRNA UpsiC → FAD + Tetrahydrofolate + tRNA TpsiC in the cytosol. 5,10-Methylenetetrahydrofolate:tRNA-UpsiC (EC 2.1.1.74), no gene assigned.
- Base Q + tRNA guanine → H+ + Guanine + tRNA queuine in the cytosol. tRNA-guanine:queuine tRNA-ribosyltransferase (EC 2.4.2.29), no gene assigned.
- UDP-glucose + (Glycerophosphate)n ⇌ UDP + alpha-D-Glucosylpoly(glycerol phosphate) in the cytosol. UDPglucose:poly(glycerol-phosphate) alpha-D-glucosyltransferase (EC 2.4.1.52), no gene assigned.
- H2O + S-(2-Hydroxyacyl)glutathione → GSH + 2-Hydroxy carboxylate in the cytosol. S-(2-Hydroxyacyl)glutathione hydrolase (EC 3.1.2.6), no gene assigned.
- 2 GSH + 2 H+ + Arsenate ⇌ H2O + Oxidized glutathione + Arsenite in the cytosol. arsenate reductase (EC 1.20.4.1), no gene assigned.
- H+ + Amino acid + (5-L-Glutamyl)-peptide ⇌ Peptide + 5-L-Glutamyl amino acid in the cytosol. (5-Glutamyl)-peptide:amino-acid 5-glutamyltransferase (EC 2.3.2.2), no gene assigned.
- H+ + Se-Methylselenocysteine + (5-L-Glutamyl)-peptide ⇌ 5-L-Glutamyl-Se-methylselenocysteine + Peptide in the cytosol. (5-Glutamyl)-peptide:amino-acid 5-glutamyltransferase (EC 2.3.2.2), no gene assigned.